Organism: Sesamum indicum
Source: PlantRegMap
Method: promoter motif matches that lie in conserved elements or pass the FunTFBS conservation filter

Targets with a functional binding site (FunTFBS) (12):
LOC105156575, LOC105156648, LOC105159230, LOC105160372, LOC105161774, LOC105162763, LOC105163519, LOC105163986, LOC105168267, LOC105175419, LOC105176719, LOC105176725

Targets with a motif in a conserved element (126):
LOC105176001, LOC105171450, LOC105170426, LOC105162425, LOC105159346, LOC105167222, LOC105169219, LOC105162358, LOC105156364, LOC105178896, LOC105171935, LOC105174506, LOC105176474, LOC105163925, LOC105161438, LOC105178020, LOC105160321, LOC105177994, LOC105174207, LOC105177667, LOC105168130, LOC105161451, LOC105176295, LOC105178210, LOC105174773,
LOC105176102, LOC105161907, LOC105159938, LOC105155661, LOC105169901, LOC105156446, LOC105158531, LOC105179366, LOC105160062, psbC, LOC105159304, LOC105157779, LOC105162125, LOC105160953, LOC105161583, LOC105173475, LOC105155783, LOC105160324, LOC105160409, LOC105179843, LOC105161709, LOC105158624, LOC105170315, LOC105172718, LOC105168807,
LOC105164736, LOC105169490, LOC105171366, LOC105159975, LOC105180170, LOC105168319, LOC105171637, LOC105176009, LOC105160915, LOC105170120, LOC105171828, LOC105161763, LOC105160806, LOC105165388, LOC105155814, LOC105163914, LOC105165409, LOC105178574, LOC105178427, LOC105166756, LOC105160140, LOC105176353, LOC105171616, LOC105163970, LOC105168330,
LOC105157192, LOC105165132, LOC105164688, LOC105174328, LOC105160721, LOC105167746, LOC105171651, LOC105156801, LOC105174738, LOC105169312, LOC105170320, LOC105161879, LOC105169291, LOC105166090, LOC105176481, LOC105177999, LOC105163404, LOC105176953, LOC105172552, LOC105158041, LOC105168438, LOC105172611, LOC105169540, LOC105173989, LOC105176203,
LOC105169558, LOC105168370, LOC105161271, LOC105158349, LOC105160847, TRNAT-AGU, LOC105159884, LOC105156799, LOC105166068, LOC105164947, LOC105167461, LOC105155242, LOC105177027, LOC105179273, LOC105175102, LOC105161472, LOC105159701, LOC105180370, LOC105166165, LOC105157542, LOC105155796, LOC105165695, LOC105158517, LOC105167130, LOC105157523,
LOC105158151

Regulon: LOC105176182 targets
Product: G-box-binding factor 1
